Purine salvage in Butyricimonas faecalis H184

Genome GCF_003991565.1 (Bacteroidota); 3 of 5 orthologous groups present.

- XapA, Purine nucleoside phosphorylase (COG0005; EC 2.4.2.1): D8S85_RS17780 (WP_106481650.1, 270 aa)
  (1) a purine D-ribonucleoside + phosphate = a purine nucleobase + alpha-D-ribose 1-phosphate. (2) a purine 2'-deoxy-D-ribonucleoside + phosphate = a purine nucleobase + 2-deoxy-alpha-D-ribose 1-phosphate
- Apt, Adenine/guanine phosphoribosyltransferases (COG0503; EC 2.4.2.7): D8S85_RS02110 (WP_106624581.1, 188 aa)
  AMP + diphosphate = 5-phospho-alpha-D-ribose 1-diphosphate + adenine
- HptA, Hypoxanthine-guanine phosphoribosyltransferase (COG0634; EC 2.4.2.8): D8S85_RS20245 (WP_106624103.1, 179 aa)
  IMP + diphosphate = hypoxanthine + 5-phospho-alpha-D-ribose 1-diphosphate
Not found in this genome: DeoD (COG0813), Hpt1 (COG2236)
